Pentose and glucuronate interconversions - Streptococcus constellatus subsp. pharyngis C232
KEGG pathway scon00040
Organism: Streptococcus constellatus subsp. pharyngis C232 (Prokaryotes > Bacteria > Bacilli > Streptococcus)
Projected from a reference pathway through KEGG orthologs, so not all of it need apply to this organism.
Class: Metabolism > Carbohydrate metabolism

Reactions
D-Glucose 1-phosphate => UDP-glucose. UTP + D-Glucose 1-phosphate <=> Diphosphate + UDP-glucose (R00289, EC 2.7.7.9). Catalysed by UTP--glucose-1-phosphate uridylyltransferase: galU (SCRE_1707).
3-Dehydro-L-gulonate 6-phosphate => L-Xylulose 5-phosphate. 3-Dehydro-L-gulonate 6-phosphate + H+ <=> L-Xylulose 5-phosphate + CO2 (R07125, EC 4.1.1.85). Catalysed by 3-dehydro-L-gulonate-6-phosphate decarboxylase: ulaD (SCRE_1675).
D-Ribulose 5-phosphate <=> D-Xylulose 5-phosphate (R01529, EC 5.1.3.1). Catalysed by ribulose-phosphate 3-epimerase: rpe (SCRE_0189).
L-Ribulose 5-phosphate <=> L-Xylulose 5-phosphate (R03244, EC 5.1.3.22). Catalysed by L-ribulose-5-phosphate 3-epimerase: sga (SCRE_1674).
L-Ribulose 5-phosphate <=> D-Xylulose 5-phosphate (R05850, EC 5.1.3.4). Catalysed by L-ribulose-5-phosphate 4-epimerase: araD (SCRE_1673).
